A KEGG organism pathway
Organism: Stenotrophomonas oahuensis (Prokaryotes > Bacteria > other Gammaproteobacteria > Stenotrophomonas)
Genes are placed on KEGG's reference pathway by orthology. The organism may not use every step.

Reaction sequence 1:
Step 1: L-Glutamate => L-Glutamyl-tRNA(Glu). tRNA(Glu) + L-Glutamate + ATP <=> L-Glutamyl-tRNA(Glu) + Diphosphate + AMP (R05578, EC 6.1.1.17). Catalysed by glutamyl-tRNA synthetase: gltX (PDM29_13615).
Step 2: L-Glutamyl-tRNA(Glu) => (S)-4-Amino-5-oxopentanoate. L-Glutamyl-tRNA(Glu) + NADPH + H+ <=> (S)-4-Amino-5-oxopentanoate + tRNA(Glu) + NADP+ (R04109, EC 1.2.1.70). Catalysed by glutamyl-tRNA reductase: hemA (PDM29_11350).
Step 3: (S)-4-Amino-5-oxopentanoate => 5-Aminolevulinate. 5-Aminolevulinate <=> (S)-4-Amino-5-oxopentanoate (R02272, EC 5.4.3.8). Catalysed by glutamate-1-semialdehyde 2,1-aminomutase: hemL (PDM29_03290).
Step 4: 5-Aminolevulinate => Porphobilinogen. 2 5-Aminolevulinate <=> Porphobilinogen + 2 H2O (R00036, EC 4.2.1.24). Catalysed by porphobilinogen synthase: hemB (PDM29_06030).
Step 5: Porphobilinogen => Hydroxymethylbilane. 4 Porphobilinogen + H2O <=> Hydroxymethylbilane + 4 Ammonia (R00084, EC 2.5.1.61). Catalysed by hydroxymethylbilane synthase: hemC (PDM29_04485).
Step 6: Hydroxymethylbilane => Uroporphyrinogen III. Hydroxymethylbilane <=> Uroporphyrinogen III + H2O (R03165, EC 4.2.1.75). Catalysed by uroporphyrinogen-III synthase: PDM29_07975.
Step 7: Uroporphyrinogen III => Coproporphyrinogen III. Uroporphyrinogen III <=> Coproporphyrinogen III + 4 CO2 (R03197, EC 4.1.1.37). Catalysed by uroporphyrinogen decarboxylase: hemE (PDM29_02070).
Step 8: Coproporphyrinogen III => Protoporphyrinogen IX. Coproporphyrinogen III + Oxygen <=> Protoporphyrinogen IX + 2 CO2 + 2 H2O (R03220, EC 1.3.3.3). Catalysed by coproporphyrinogen III oxidase: hemF (PDM29_06500). Alternatively: Coproporphyrinogen III + 2 S-Adenosyl-L-methionine <=> Protoporphyrinogen IX + 2 CO2 + 2 L-Methionine + 2 5'-Deoxyadenosine (R06895, EC 1.3.98.3). Catalysed by oxygen-independent coproporphyrinogen III oxidase: hemN (PDM29_14645).
Step 9: Protoporphyrinogen IX => Protoporphyrin. Protoporphyrinogen IX + 3 Acceptor <=> Protoporphyrin + 3 Reduced acceptor (R12605, EC 1.3.99.-). Catalysed by protoporphyrinogen IX oxidase: PDM29_13815.
Step 10: Protoporphyrin => Heme. Protoporphyrin + Fe2+ <=> Heme + 2 H+ (R00310, EC 4.98.1.1). Catalysed by protoporphyrin/coproporphyrin ferrochelatase: hemH (PDM29_06865).

Further reactions:
* Uroporphyrinogen III => Precorrin 2. 2 S-Adenosyl-L-methionine + Uroporphyrinogen III <=> 2 S-Adenosyl-L-homocysteine + Precorrin 2 (R03194, EC 2.1.1.107). Catalysed by uroporphyrin-III C-methyltransferase: PDM29_07970.
* Cob(II)yrinate a,c diamide => Adenosyl cobyrinate a,c diamide. 2 ATP + 2 Cob(II)yrinate a,c diamide + [Reduced NADPH---hemoprotein reductase] <=> 2 Triphosphate + 2 Adenosyl cobyrinate a,c diamide + [Oxidized NADPH---hemoprotein reductase] (R12184, EC 2.5.1.17). Catalysed by cob(I)alamin adenosyltransferase: PDM29_11135.
* Coproporphyrin III => Fe-coproporphyrin III. Fe-coproporphyrin III + 2 H+ <=> Coproporphyrin III + Fe2+ (R11329, EC 4.99.1.9). Catalysed by protoporphyrin/coproporphyrin ferrochelatase: hemH.
* Cob(I)yrinate a,c diamide => Adenosyl cobyrinate a,c diamide. Cob(I)yrinate a,c diamide + ATP <=> Adenosyl cobyrinate a,c diamide + Triphosphate (R05220, EC 2.5.1.17). Catalysed by cob(I)alamin adenosyltransferase: PDM29_11135.
* Uroporphyrinogen I => Coproporphyrinogen I. Uroporphyrinogen I <=> Coproporphyrinogen I + 4 CO2 (R04972, EC 4.1.1.37). Catalysed by uroporphyrinogen decarboxylase: hemE.
* Fe2+ => Fe3+. Oxygen + 4 Fe2+ + 4 H+ <=> 4 Fe3+ + 2 H2O (R00078, EC 1.16.3.1). Catalysed by bacterioferritin: bfr (PDM29_05345), bfr (PDM29_13990).
* Heme => Heme O. Heme + H2O + trans,trans-Farnesyl diphosphate <=> Heme O + Diphosphate (R07411, EC 2.5.1.141). Catalysed by heme o synthase: cyoE (PDM29_09285).
* Heme O => Heme A. Heme O + H2O + 2 Acceptor <=> Heme A + 2 Reduced acceptor (R07412, EC 1.17.99.9). Catalysed by heme a synthase: PDM29_09280.
* Heme => Biliverdin-IX-delta + Fe2+. Heme + 3 Reduced acceptor + 3 Oxygen <=> Biliverdin-IX-delta + CO + Fe2+ + 3 Acceptor + 3 H2O (R11816, EC 1.14.99.58). Catalysed by heme oxygenase (biliverdin-IX-beta and delta-forming): PDM29_03380.
* Heme => Biliverdin-IX-beta + Fe2+. Heme + 3 Reduced acceptor + 3 Oxygen <=> Biliverdin-IX-beta + CO + Fe2+ + 3 Acceptor + 3 H2O (R11817, EC 1.14.99.58). Catalysed by heme oxygenase (biliverdin-IX-beta and delta-forming): PDM29_03380.
* Cob(I)alamin => Cobamide coenzyme. ATP + Cob(I)alamin <=> Triphosphate + Cobamide coenzyme (R01492, EC 2.5.1.17). Catalysed by cob(I)alamin adenosyltransferase: PDM29_11135.
* Cobinamide => Adenosyl cobinamide. ATP + Cobinamide <=> Triphosphate + Adenosyl cobinamide (R07268, EC 2.5.1.17). Catalysed by cob(I)alamin adenosyltransferase: PDM29_11135.

Name of this pathway: Porphyrin metabolism - Stenotrophomonas oahuensis
KEGG pathway sou00860
Class: Metabolism > Metabolism of cofactors and vitamins

Porphyrins are a group of chemical compounds with the backbone ring structure consisting of four linked pyrrole units. Metal complexes of porphyrins, as well as those of corrinoids with the one-carbon shorter ring structure, play important biological roles. They include iron-containing heme, magnesium-containing chlorophyll, nickel-containing coenzyme F430 and cobalt-containing cobamide (such as vitamin B12 coenzyme) as shown in this map.

Modules complete in this genome:
* Heme biosynthesis, plants and bacteria, glutamate => heme (M00121)
